Organism: Tripterygium wilfordii
Source: MapMan bin assignment (PLAZA 5.0)

Genes assigned to this bin (2):
- TWI36G1465
- TWI75G0715

MapMan bin: Cellular respiration > pyruvate oxidation > mitochondrial pyruvate dehydrogenase complex > component E1 heterodimer > subunit alpha
Identifier: 2.2.1.1.1
Parent bin: Cellular respiration > pyruvate oxidation > mitochondrial pyruvate dehydrogenase complex > component E1 heterodimer
